# Polyketide sugar unit biosynthesis - Microlunatus sp. Gsoil 973
KEGG pathway micg00523
Organism: Microlunatus sp. Gsoil 973 (Prokaryotes > Bacteria > Actinomycetota > Microlunatus)
Projected from a reference pathway through KEGG orthologs, so not all of it need apply to this organism.
Class: Metabolism > Metabolism of terpenoids and polyketides

## dTDP-L-Rha biosynthesis, Glc-1P => dTDP-L-Rha (module M00793, complete in this genome)
1. D-Glucose 1-phosphate => dTDP-glucose. dTTP + D-Glucose 1-phosphate <=> Diphosphate + dTDP-glucose (R02328, EC 2.7.7.24). Catalysed by glucose-1-phosphate thymidylyltransferase: rfbA (GJV80_20905).
2. dTDP-glucose => dTDP-4-oxo-6-deoxy-D-glucose. dTDP-glucose <=> dTDP-4-oxo-6-deoxy-D-glucose + H2O (R06513, EC 4.2.1.46). Catalysed by dTDP-glucose 4,6-dehydratase: rfbB (GJV80_20910).
3. dTDP-4-oxo-6-deoxy-D-glucose <=> dTDP-4-dehydro-beta-L-rhamnose (R06514, EC 5.1.3.13). Catalysed by dTDP-4-dehydrorhamnose 3,5-epimerase/reductase: GJV80_20915.
4. dTDP-4-dehydro-beta-L-rhamnose => dTDP-L-rhamnose. dTDP-L-rhamnose + NADP+ <=> dTDP-4-dehydro-beta-L-rhamnose + NADPH + H+ (R02777, EC 1.1.1.133). Catalysed by dTDP-4-dehydrorhamnose 3,5-epimerase/reductase: GJV80_20915.

## Further reactions
- dTDP-6-deoxy-beta-L-talose <=> dTDP-L-rhamnose (R10279, EC 5.1.3.25). Catalysed by dTDP-L-rhamnose 4-epimerase: GJV80_21625.

## Compounds on the reference map, across all species
D-Glucose 1-phosphate; dTDP-4-dehydro-beta-L-rhamnose; dTDP-glucose; dTDP-6-deoxy-beta-L-talose; dTDP-L-rhamnose; dTDP-4-amino-4,6-dideoxy-D-glucose; dTDP-D-glucuronate; dTDP-3,4-dioxo-2,6-dideoxy-D-glucose; dTDP-D-fucose; dTDP-4-dimethylamino-4,6-dideoxy-5-C-methyl-D-allose; dTDP-4-oxo-5-C-methyl-L-rhamnose; dTDP-4-amino-4,6-dideoxy-5-C-methyl-D-allose; dTDP-4-oxo-6-deoxy-D-glucose; dTDP-3-oxo-6-deoxy-D-glucose; dTDP-3-oxo-4,6-dideoxy-D-glucose; dTDP-3-amino-3,4,6-trideoxy-D-glucose; dTDP-D-desosamine; dTDP-6-deoxy-D-allose; dTDP-3-methyl-4-oxo-2,6-dideoxy-L-allose; dTDP-L-mycarose; Maltol; dTDP-L-megosamine; dTDP-L-olivose; dTDP-L-oleandrose; dTDP-4-oxo-2,6-dideoxy-D-glucose; dTDP-3-amino-3,6-dideoxy-D-glucose; dTDP-4-oxo-6-deoxy-D-allose; dTDP-4-oxo-2,6-dideoxy-L-mannose; dTDP-4-oxo-2,6-dideoxy-D-allose; dTDP-D-mycaminose; dTDP-3-amino-2,3,6-trideoxy-4-keto-D-glucose; dTDP-5-dimethyl-L-lyxose; dTDP-3-oxo-2,6-dideoxy-D-glucose; dTDP-2,6-dideoxy-D-kanosamine; dTDP-D-angolosamine; dTDP-4-oxo-2,3,6-trideoxy-D-glucose; dTDP-4-amino-2,3,4,6-tetradeoxy-D-glucose; dTDP-D-forosamine; dTDP-3-methyl-4-oxo-2,6-dideoxy-D-glucose; dTDP-3-amino-3,6-dideoxy-alpha-D-galactopyranose; dTDP-3-dimethylamino-3,6-dideoxy-alpha-D-galactopyranose; dTDP-3-dehydro-6-deoxy-alpha-D-galactopyranose; dTDP-3-acetamido-3,6-dideoxy-alpha-D-galactopyranose; dTDP-alpha-D-fucofuranose; dTDP-3-O-methyl-4-oxo-2,6-dideoxy-L-mannose; dTDP-3-N,N-dimethylamino-2,3,6-trideoxy-4-keto-D-glucose; dTDP-3-N,N-dimethylamino-4-oxo-2,3,6-trideoxy-L-allose; dTDP-4-hydroxyamino-4,6-dideoxy-alpha-D-glucose; dTDP-4-deoxy-4-thio-alpha-D-digitoxose; dTDP-3-O-methyl-beta-L-rhamnose; dTDP-4-oxo-alpha-D-xylose; dTDP-4-oxo-2-deoxy-alpha-D-pentos-2-ene; dTDP-4-oxo-2-deoxy-beta-L-xylose; dTDP-4-amino-2,4-dideoxy-beta-L-xylose; dTDP-4-methylamino-2,4-dideoxy-beta-L-xylose; dTDP-4-ethylamino-3-O-methyl-2,4-dideoxy-L-threo-pentopyranose; dTDP-3-methyl-4-oxo-alpha-D-ribopyranose; dTDP-madurosamine

## Modules complete in this genome
- dTDP-L-Rha biosynthesis, Glc-1P => dTDP-L-Rha (M00793)

## Related pathways
- Novobiocin biosynthesis; Amino sugar and nucleotide sugar metabolism; Streptomycin biosynthesis; Biosynthesis of enediyne antibiotics
